Phytohormone action > signalling peptides > NCRP (non-cysteine-rich-peptide) category > DVL/ROT-peptide activity > DVL/RTFL-precursor polypeptide
Arabidopsis thaliana, MapMan bin assignment (MapMan store resource 532)

Identifier: 11.10.1.6.1
Parent bin: Phytohormone action > signalling peptides > NCRP (non-cysteine-rich-peptide) category > DVL/ROT-peptide activity

Genes assigned to this bin (24):
DVL21 ROT4 RTFL1 RTFL10 RTFL11 RTFL12 RTFL13 RTFL14 RTFL15 RTFL16 RTFL17 RTFL18 RTFL19 RTFL2 RTFL20 RTFL21 RTFL22 RTFL3 RTFL4 RTFL5 RTFL6 RTFL7 RTFL8 RTFL9
